Organism: Homo sapiens

Components:
1. EIF4E2 (Eukaryotic translation initiation factor 4E type 2, UniProt O60573)
2. GIGYF1 (GRB10-interacting GYF protein 1, UniProt O75420)
3. GIGYF2 (GRB10-interacting GYF protein 2, UniProt Q6Y7W6)
4. EIF4ENIF1 (Eukaryotic translation initiation factor 4E transporter, UniProt Q9NRA8)

hu.MAP: huMAP3_07906.1
Evidence: machine learning method evidence used in automatic assertion (ECO:0008004)

Complex: Predicted complex EIF4E2-EIF4ENIF1-GIGYF1-GIGYF2
Complex Portal accession: CPX-11634